Organism: Panicum hallii
Source: MapMan bin assignment (PLAZA 5.0)

Component (1):
Pahal.7G182800

MapMan bin: Protein translocation > chloroplast > inner envelope TIC translocation system > AAA-ATPase motor complex > FtsH12-FtsHi subcomplex
Identifier: 23.1.3.4.1
Parent bin: Protein translocation > chloroplast > inner envelope TIC translocation system > AAA-ATPase motor complex
Child terms with annotated genes: Protein translocation > chloroplast > inner envelope TIC translocation system > AAA-ATPase motor complex > FtsH12-FtsHi subcomplex > component FtsHi (1)
